Chromatin organisation > post-translational histone modification > histone deacetylation > HD1 histone deacetylase family > class-I histone deacetylase activities > HDA9-PWR deacetylation complex
Digitaria exilis, MapMan bin assignment (PLAZA 5.0)

Identifier: 12.3.2.1.1.1
Parent bin: Chromatin organisation > post-translational histone modification > histone deacetylation > HD1 histone deacetylase family > class-I histone deacetylase activities
Child terms with annotated genes: Chromatin organisation > post-translational histone modification > histone deacetylation > HD1 histone deacetylase family > class-I histone deacetylase activities > HDA9-PWR deacetylation complex > deacetylase component HDA9 (2); Chromatin organisation > post-translational histone modification > histone deacetylation > HD1 histone deacetylase family > class-I histone deacetylase activities > HDA9-PWR deacetylation complex > component PWR (2); Chromatin organisation > post-translational histone modification > histone deacetylation > HD1 histone deacetylase family > class-I histone deacetylase activities > HDA9-PWR deacetylation complex > component HOS15 (2)

Chromatin organisation > post-translational histone modification > histone deacetylation > HD1 histone deacetylase family > class-I histone deacetylase activities > HDA9-PWR deacetylation complex > deacetylase component HDA9 (2):
- Dexi7B01G0006680
- Dexi7A01G0005770

Chromatin organisation > post-translational histone modification > histone deacetylation > HD1 histone deacetylase family > class-I histone deacetylase activities > HDA9-PWR deacetylation complex > component PWR (2):
Dexi3A01G0009920 Dexi3B01G0009990

Chromatin organisation > post-translational histone modification > histone deacetylation > HD1 histone deacetylase family > class-I histone deacetylase activities > HDA9-PWR deacetylation complex > component HOS15 (2):
Dexi7A01G0001020, Dexi7B01G0001910
